EMBL GEMs Streptomyces guanduensis CGMCC 4 2022: Nucleotides and nucleic acids
Organism: Streptomyces guanduensis CGMCC 4 2022
4 reactions and 1 gene.
The model file names no subsystems; reactions are grouped by the subsystem or pathway that their identifiers have in BiGG, VMH, KEGG or MetaCyc, so a group may be only a fragment of its pathway.

reaction | equation | compartment | EC | gene rule | PMID
3  nucleotidase  3  AMP | H2O + 3'-AMP => Adenosine + Phosphate | cytosol | 3.1.3.6 | WP_093784620.1 | -
3  nucleotidase  3  UMP | H2O + 3'-UMP => Phosphate + Uridine | cytosol | 3.1.3.6 | WP_093784620.1 | -
3  nucleotidase  3  cMP | H2O + 3'-cmp => Cytidine + Phosphate | cytosol | 3.1.3.6 | WP_093784620.1 | -
3  nucleotidase  guanosine 3  phosphate | H2O + 3'-GMP => Guanosine + Phosphate | cytosol | 3.1.3.6 | WP_093784620.1 | -